Organism: Sorghum bicolor
Source: PlantRegMap
Method: promoter scan with the factor's binding motif, no further support

Genes with the motif in their promoter (706):
Sobic.002G103500, Sobic.001G233100, Sobic.002G416500, Sobic.002G059000, Sobic.005G022200, Sobic.004G042400, Sobic.002G170740, Sobic.004G145300, Sobic.010G053700, Sobic.001G159300, Sobic.003G099900, Sobic.001G282300, Sobic.003G444500, Sobic.K004800, Sobic.006G013800, Sobic.009G003000, Sobic.010G048600, Sobic.003G335800, Sobic.010G162101, Sobic.004G269800, Sobic.001G510200, Sobic.004G028400, Sobic.008G029850, Sobic.001G446100, Sobic.001G423300,
Sobic.004G123300, Sobic.008G138600, Sobic.003G134600, Sobic.010G239500, Sobic.004G118900, Sobic.007G024900, Sobic.003G105900, Sobic.007G102300, Sobic.010G077500, Sobic.002G429000, Sobic.001G135400, Sobic.008G028000, Sobic.002G073200, Sobic.003G284100, Sobic.005G180850, Sobic.001G480400, Sobic.010G249300, Sobic.005G006100, Sobic.001G456200, Sobic.001G008000, Sobic.002G027166, Sobic.001G436850, Sobic.010G071800, Sobic.001G275900, Sobic.008G141833,
Sobic.001G345600, Sobic.007G043800, Sobic.006G212800, Sobic.006G101800, Sobic.008G040800, Sobic.005G182000, Sobic.001G138200, Sobic.010G011100, Sobic.002G311300, Sobic.003G097000, Sobic.010G117850, Sobic.003G311000, Sobic.003G004600, Sobic.005G150400, Sobic.009G070300, Sobic.006G216800, Sobic.003G005000, Sobic.009G074800, Sobic.007G072800, Sobic.003G265400, Sobic.004G155300, Sobic.003G306700, Sobic.002G423800, Sobic.002G201600, Sobic.003G021100,
Sobic.004G202100, Sobic.002G416600, Sobic.001G099700, Sobic.003G191600, Sobic.003G088700, Sobic.003G254600, Sobic.001G287101, Sobic.001G412500, Sobic.004G014000, Sobic.003G055800, Sobic.004G154466, Sobic.010G125900, Sobic.010G210200, Sobic.002G246600, Sobic.007G018500, Sobic.002G392600, Sobic.010G120350, Sobic.003G234500, Sobic.004G013800, Sobic.002G317350, Sobic.008G028100, Sobic.006G048201, Sobic.005G033600, Sobic.002G387800, Sobic.007G213300,
Sobic.002G213900, Sobic.008G170250, Sobic.002G176900, Sobic.002G370500, Sobic.010G267450, Sobic.009G004900, Sobic.002G064800, Sobic.006G025550, Sobic.004G172350, Sobic.005G009100, Sobic.002G408100, Sobic.010G251400, Sobic.008G125801, Sobic.010G253901, Sobic.005G087732, Sobic.003G017900, Sobic.009G189100, Sobic.003G072200, Sobic.008G045700, Sobic.001G477600, Sobic.004G079200, Sobic.002G255600, Sobic.004G302200, Sobic.001G376150, Sobic.002G108100,
Sobic.007G077700, Sobic.002G392800, Sobic.003G072500, Sobic.004G331000, Sobic.005G219700, Sobic.004G355600, Sobic.004G264800, Sobic.003G250600, Sobic.008G060200, Sobic.004G186400, Sobic.007G094400, Sobic.001G231000, Sobic.003G298100, Sobic.007G094801, Sobic.003G339200, Sobic.004G296400, Sobic.001G027500, Sobic.006G194400, Sobic.005G038600, Sobic.007G151300, Sobic.003G256400, Sobic.002G068100, Sobic.003G034600, Sobic.001G481900, Sobic.010G186200,
Sobic.005G194400, Sobic.005G116250, Sobic.009G141900, Sobic.001G448750, Sobic.009G019700, Sobic.005G059900, Sobic.001G112400, Sobic.010G043700, Sobic.004G167900, Sobic.005G197000, Sobic.010G235550, Sobic.007G026600, Sobic.001G187800, Sobic.001G520600, Sobic.002G373800, Sobic.010G092650, Sobic.003G207600, Sobic.004G111200, Sobic.006G147101, Sobic.003G134000, Sobic.001G323500, Sobic.001G026900, Sobic.001G084700, Sobic.008G033300, Sobic.002G316800,
Sobic.002G217700, Sobic.008G128900, Sobic.005G037700, Sobic.010G202600, Sobic.008G034400, Sobic.002G149000, Sobic.001G367800, Sobic.001G441200, Sobic.005G102700, Sobic.006G183100, Sobic.001G524200, Sobic.002G033550, Sobic.003G340700, Sobic.006G132600, Sobic.008G103800, Sobic.007G000100, Sobic.002G231900, Sobic.001G343300, Sobic.005G051300, Sobic.008G164900, Sobic.001G527300, Sobic.001G526600, Sobic.010G158100, Sobic.010G110500, Sobic.003G193000,
Sobic.006G067050, Sobic.009G018000, Sobic.010G251100, Sobic.004G114500, Sobic.009G222400, Sobic.003G289700, Sobic.009G069800, Sobic.002G182000, Sobic.001G239700, Sobic.007G200000, Sobic.001G106900, Sobic.003G137000, Sobic.007G063500, Sobic.002G054600, Sobic.001G149600, Sobic.009G124600, Sobic.001G175800, Sobic.003G090100, Sobic.004G125400, Sobic.001G475100, Sobic.006G141600, Sobic.002G137000, Sobic.002G213701, Sobic.010G101400, Sobic.003G176600,
Sobic.002G107800, Sobic.004G165200, Sobic.002G001000, Sobic.002G033500, Sobic.004G349175, Sobic.002G364700, Sobic.004G167200, Sobic.001G457700, Sobic.007G076100, Sobic.008G191200, Sobic.002G241500, Sobic.004G192450, Sobic.010G041600, Sobic.009G129500, Sobic.007G035500, Sobic.005G045750, Sobic.008G070200, Sobic.010G275150, Sobic.010G053000, Sobic.001G289100, Sobic.010G052500, Sobic.010G177200, Sobic.007G198200, Sobic.001G154500, Sobic.003G255332,
Sobic.002G105300, Sobic.001G105600, Sobic.008G128200, Sobic.001G250800, Sobic.007G010300, Sobic.004G142000, Sobic.010G024300, Sobic.006G123650, Sobic.002G321200, Sobic.003G273800, Sobic.003G097100, Sobic.008G129700, Sobic.001G114400, Sobic.003G075100, Sobic.001G207100, Sobic.002G016100, Sobic.001G343900, Sobic.006G215050, Sobic.006G141200, Sobic.005G134200, Sobic.002G136100, Sobic.003G321800, Sobic.003G197500, Sobic.004G040500, Sobic.004G257400,
Sobic.009G106601, Sobic.001G278650, Sobic.002G186500, Sobic.001G069400, Sobic.006G155400, Sobic.006G004400, Sobic.009G025100, Sobic.001G323900, Sobic.005G090800, Sobic.008G103900, Sobic.009G024900, Sobic.010G008100, Sobic.005G168900, Sobic.007G107000, Sobic.009G101300, Sobic.002G136700, Sobic.003G097200, Sobic.006G009300, Sobic.001G462600, Sobic.003G354700, Sobic.005G031500, Sobic.009G023801, Sobic.008G174100, Sobic.004G246800, Sobic.001G053200,
Sobic.001G499000, Sobic.003G372800, Sobic.008G167600, Sobic.006G139200, Sobic.005G181400, Sobic.003G185100, Sobic.007G140900, Sobic.002G376500, Sobic.001G337300, Sobic.001G033100, Sobic.003G417900, Sobic.007G070700, Sobic.006G189100, Sobic.004G146600, Sobic.003G187800, Sobic.008G136200, Sobic.007G075100, Sobic.003G282700, Sobic.K010100, Sobic.006G205000, Sobic.009G079300, Sobic.001G436900, Sobic.006G232800, Sobic.001G469150, Sobic.002G371400,
Sobic.002G347200, Sobic.003G160500, Sobic.003G070100, Sobic.007G070000, Sobic.010G176300, Sobic.003G255400, Sobic.001G261408, Sobic.003G190600, Sobic.009G031200, Sobic.010G110266, Sobic.005G146300, Sobic.003G444300, Sobic.001G267600, Sobic.002G336100, Sobic.003G053700, Sobic.001G001132, Sobic.001G198900, Sobic.003G279500, Sobic.002G179300, Sobic.006G259900, Sobic.001G444000, Sobic.003G199700, Sobic.004G334100, Sobic.004G003501, Sobic.009G227000,
Sobic.009G072033, Sobic.001G399300, Sobic.007G074400, Sobic.007G158900, Sobic.004G262700, Sobic.001G351500, Sobic.003G074300, Sobic.001G466900, Sobic.008G090800, Sobic.002G054400, Sobic.005G022000, Sobic.007G226100, Sobic.002G407900, Sobic.002G134001, Sobic.005G080900, Sobic.001G293500, Sobic.003G126400, Sobic.004G005400, Sobic.002G105101, Sobic.002G081800, Sobic.002G195600, Sobic.005G050200, Sobic.001G222550, Sobic.004G152900, Sobic.002G425600,
Sobic.002G226900, Sobic.004G353400, Sobic.009G233200, Sobic.007G013100, Sobic.010G092000, Sobic.009G074400, Sobic.002G384100, Sobic.008G032200, Sobic.010G253100, Sobic.010G048500, Sobic.001G264400, Sobic.008G168300, Sobic.001G135100, Sobic.001G007100, Sobic.010G006800, Sobic.006G113600, Sobic.003G083300, Sobic.008G191900, Sobic.007G199901, Sobic.010G160850, Sobic.002G242000, Sobic.002G131300, Sobic.004G023000, Sobic.009G171400, Sobic.009G152140,
Sobic.009G246100, Sobic.010G101200, Sobic.003G434000, Sobic.003G209200, Sobic.002G331100, Sobic.007G127800, Sobic.001G281201, Sobic.003G000150, Sobic.010G261600, Sobic.001G114700, Sobic.010G162500, Sobic.002G000300, Sobic.009G097300, Sobic.008G084600, Sobic.003G166875, Sobic.003G253350, Sobic.008G021300, Sobic.003G205200, Sobic.001G175700, Sobic.002G101550, Sobic.009G050500, Sobic.006G199400, Sobic.002G194650, Sobic.006G042100, Sobic.006G031600,
Sobic.001G093800, Sobic.010G097400, Sobic.010G189200, Sobic.009G099600, Sobic.010G212600, Sobic.002G164300, Sobic.005G176100, Sobic.001G510100, Sobic.005G065800, Sobic.008G156200, Sobic.006G045800, Sobic.007G017400, Sobic.002G181400, Sobic.001G297900, Sobic.003G242800, Sobic.006G188500, Sobic.008G017500, Sobic.004G138500, Sobic.002G370150, Sobic.006G008500, Sobic.005G038800, Sobic.003G444200, Sobic.007G081000, Sobic.006G225600, Sobic.008G051600,
Sobic.001G027400, Sobic.001G130100, Sobic.002G083800, Sobic.001G335500, Sobic.001G414650, Sobic.010G277500, Sobic.001G439000, Sobic.006G183200, Sobic.003G369566, Sobic.010G147250, Sobic.004G304100, Sobic.007G187200, Sobic.002G256000, Sobic.007G065600, Sobic.001G432600, Sobic.004G086600, Sobic.001G217850, Sobic.007G130100, Sobic.K016900, Sobic.005G059600, Sobic.001G038400, Sobic.006G216200, Sobic.004G055901, Sobic.005G028500, Sobic.010G028300,
Sobic.001G197050, Sobic.002G228800, Sobic.003G412600, Sobic.001G171200, Sobic.001G308450, Sobic.001G130400, Sobic.006G133200, Sobic.001G286600, Sobic.006G043750, Sobic.009G197800, Sobic.001G036400, Sobic.001G005200, Sobic.001G003100, Sobic.003G381600, Sobic.001G368700, Sobic.003G310300, Sobic.003G332300, Sobic.002G322400, Sobic.010G122900, Sobic.009G029100, Sobic.009G078900, Sobic.001G177100, Sobic.006G169800, Sobic.002G005700, Sobic.002G311350,
Sobic.010G219800, Sobic.007G225400, Sobic.009G099400, Sobic.002G095900, Sobic.001G059600, Sobic.002G049300, Sobic.008G046900, Sobic.008G128066, Sobic.001G251000, Sobic.001G504900, Sobic.005G230600, Sobic.001G147000, Sobic.003G052200, Sobic.008G152300, Sobic.010G091333, Sobic.010G090100, Sobic.008G130000, Sobic.001G332300, Sobic.003G251100, Sobic.001G135600, Sobic.004G049500, Sobic.007G056600, Sobic.001G261537, Sobic.010G218100, Sobic.009G073800,
Sobic.009G015600, Sobic.002G070500, Sobic.003G224000, Sobic.010G014100, Sobic.003G274500, Sobic.003G028500, Sobic.001G428100, Sobic.004G030700, Sobic.006G187500, Sobic.009G088401, Sobic.008G141000, Sobic.004G162800, Sobic.005G133900, Sobic.003G176325, Sobic.001G128500, Sobic.004G265600, Sobic.008G009800, Sobic.003G196700, Sobic.002G053800, Sobic.007G220500, Sobic.002G105501, Sobic.009G094200, Sobic.004G054500, Sobic.010G000900, Sobic.001G345900,
Sobic.003G414400, Sobic.002G415400, Sobic.008G176300, Sobic.005G028600, Sobic.010G000600, Sobic.009G131800, Sobic.006G130300, Sobic.004G207400, Sobic.001G138900, Sobic.001G131700, Sobic.002G314900, Sobic.007G159100, Sobic.006G081700, Sobic.005G109300, Sobic.003G092400, Sobic.005G063500, Sobic.002G180900, Sobic.009G088600, Sobic.004G330900, Sobic.009G073000, Sobic.009G048800, Sobic.005G099100, Sobic.007G081900, Sobic.005G198600, Sobic.001G485700,
Sobic.001G423000, Sobic.010G041500, Sobic.009G028100, Sobic.006G037401, Sobic.007G119700, Sobic.009G248300, Sobic.005G110544, Sobic.009G099300, Sobic.005G102750, Sobic.005G085500, Sobic.002G017300, Sobic.008G017100, Sobic.010G040800, Sobic.005G126501, Sobic.002G384000, Sobic.005G221000, Sobic.010G238900, Sobic.008G030501, Sobic.003G229200, Sobic.001G230050, Sobic.001G073600, Sobic.005G029300, Sobic.005G191600, Sobic.001G203900, Sobic.008G023801,
Sobic.007G166300, Sobic.001G512300, Sobic.004G221000, Sobic.006G066000, Sobic.002G025600, Sobic.010G119700, Sobic.002G022100, Sobic.010G131950, Sobic.010G125100, Sobic.004G298200, Sobic.010G249000, Sobic.003G226700, Sobic.010G041800, Sobic.010G232100, Sobic.002G174700, Sobic.006G254500, Sobic.007G057000, Sobic.007G091800, Sobic.002G102066, Sobic.004G068300, Sobic.003G214000, Sobic.003G126750, Sobic.010G006000, Sobic.001G358500, Sobic.010G086200,
Sobic.005G172100, Sobic.003G418500, Sobic.004G277600, Sobic.010G082700, Sobic.007G186500, Sobic.009G198000, Sobic.001G520000, Sobic.009G125000, Sobic.005G115800, Sobic.009G203700, Sobic.002G377501, Sobic.010G168800, Sobic.008G032300, Sobic.008G160000, Sobic.001G520900, Sobic.008G105300, Sobic.001G477700, Sobic.001G230200, Sobic.010G017000, Sobic.002G124100, Sobic.003G430800, Sobic.009G079900, Sobic.003G364800, Sobic.003G411900, Sobic.001G003400,
Sobic.001G270600, Sobic.002G313900, Sobic.008G065050, Sobic.001G209101, Sobic.002G127900, Sobic.009G041400, Sobic.003G106000, Sobic.003G312600, Sobic.003G219400, Sobic.006G205300, Sobic.009G180000, Sobic.004G279500, Sobic.010G125300, Sobic.005G073200, Sobic.007G004100, Sobic.003G240000, Sobic.010G152600, Sobic.006G110400, Sobic.009G260600, Sobic.006G155100, Sobic.005G129650, Sobic.008G167700, Sobic.002G018600, Sobic.005G098700, Sobic.010G109400,
Sobic.006G183301, Sobic.005G091400, Sobic.008G010300, Sobic.001G257600, Sobic.007G016600, Sobic.006G047900, Sobic.009G057000, Sobic.009G207400, Sobic.008G068800, Sobic.003G006000, Sobic.009G103900, Sobic.001G271600, Sobic.008G125900, Sobic.004G187300, Sobic.002G130000, Sobic.002G047100, Sobic.001G284600, Sobic.004G349400, Sobic.001G309100, Sobic.003G109100, Sobic.007G036000, Sobic.001G254400, Sobic.003G402400, Sobic.001G081700, Sobic.005G230000,
Sobic.010G020100, Sobic.009G226300, Sobic.006G135701, Sobic.003G179350, Sobic.002G250200, Sobic.003G267800

Regulon: Sobic.003G367100 targets
